Organism: Capsella grandiflora
Source: PlantRegMap
Method: promoter scan with the factor's binding motif, no further support

Genes with the motif in their promoter (537):
Cagra.0844s0033, Cagra.27711s0001, Cagra.3432s0015, Cagra.3418s0010, Cagra.0114s0067, Cagra.0952s0004, Cagra.1968s0108, Cagra.5380s0003, Cagra.13389s0006, Cagra.4396s0014, Cagra.2636s0007, Cagra.20869s0006, Cagra.0804s0009, Cagra.3823s0015, Cagra.0716s0093, Cagra.2346s0013, Cagra.0568s0216, Cagra.1317s0079, Cagra.2830s0002, Cagra.1914s0009, Cagra.6263s0003, Cagra.2438s0044, Cagra.3501s0099, Cagra.2098s0072, Cagra.0263s0016,
Cagra.1876s0009, Cagra.0381s0006, Cagra.0716s0055, Cagra.0110s0014, Cagra.0612s0078, Cagra.0787s0013, Cagra.10427s0038, Cagra.1957s0007, Cagra.22463s0002, Cagra.0925s0010, Cagra.3501s0008, Cagra.7250s0002, Cagra.4894s0008, Cagra.1954s0008, Cagra.1390s0031, Cagra.0542s0007, Cagra.6054s0004, Cagra.22543s0001, Cagra.21102s0003, Cagra.5862s0011, Cagra.3706s0037, Cagra.2117s0048, Cagra.1981s0043, Cagra.13768s0001, Cagra.9757s0005,
Cagra.7094s0003, Cagra.1013s0009, Cagra.0917s0024, Cagra.0612s0106, Cagra.4190s0007, Cagra.1472s0018, Cagra.8641s0007, Cagra.8193s0004, Cagra.1796s0006, Cagra.2539s0003, Cagra.7048s0002, Cagra.0567s0031, Cagra.2346s0012, Cagra.7623s0004, Cagra.0808s0016, Cagra.1971s0001, Cagra.3807s0059, Cagra.2350s0105, Cagra.3467s0053, Cagra.1961s0101, Cagra.15591s0001, Cagra.7250s0001, Cagra.17192s0001, Cagra.2087s0002, Cagra.7974s0014,
Cagra.23157s0002, Cagra.9559s0003, Cagra.3598s0003, Cagra.2342s0005, Cagra.7320s0003, Cagra.0542s0006, Cagra.1981s0026, Cagra.4031s0026, Cagra.0104s0025, Cagra.4247s0017, Cagra.12752s0001, Cagra.0114s0063, Cagra.1095s0002, Cagra.8472s0002, Cagra.0612s0040, Cagra.0410s0015, Cagra.0380s0041, Cagra.1078s0015, Cagra.20270s0001, Cagra.11598s0009, Cagra.3957s0007, Cagra.1085s0079, Cagra.1080s0016, Cagra.0982s0005, Cagra.4006s0009,
Cagra.1772s0016, Cagra.4909s0022, Cagra.1361s0052, Cagra.2179s0031, Cagra.0701s0033, Cagra.1744s0009, Cagra.0959s0008, Cagra.1632s0021, Cagra.0535s0001, Cagra.2636s0008, Cagra.1671s0359, Cagra.1912s0003, Cagra.0430s0022, Cagra.13360s0001, Cagra.7309s0004, Cagra.0570s0016, Cagra.1225s0040, Cagra.1013s0008, Cagra.9490s0010, Cagra.0917s0015, Cagra.5650s0006, Cagra.2098s0073, Cagra.1189s0060, Cagra.1914s0028, Cagra.0891s0070,
Cagra.12438s0002, Cagra.1225s0002, Cagra.1225s0086, Cagra.0551s0040, Cagra.17452s0001, Cagra.15036s0008, Cagra.2694s0003, Cagra.16426s0001, Cagra.9559s0004, Cagra.0664s0006, Cagra.1822s0066, Cagra.0026s0017, Cagra.2235s0006, Cagra.0542s0052, Cagra.3675s0003, Cagra.0799s0011, Cagra.11502s0004, Cagra.3418s0006, Cagra.1157s0009, Cagra.3109s0002, Cagra.0645s0022, Cagra.1850s0013, Cagra.18370s0001, Cagra.0608s0005, Cagra.1569s0006,
Cagra.1360s0004, Cagra.0993s0120, Cagra.0562s0011, Cagra.0134s0008, Cagra.1232s0003, Cagra.2506s0002, Cagra.10221s0014, Cagra.5954s0007, Cagra.0352s0008, Cagra.4694s0014, Cagra.0159s0002, Cagra.0799s0088, Cagra.0605s0048, Cagra.4003s0032, Cagra.1410s0002, Cagra.2771s0004, Cagra.6197s0002, Cagra.5905s0008, Cagra.0389s0010, Cagra.5013s0001, Cagra.1365s0114, Cagra.3356s0070, Cagra.0173s0008, Cagra.1022s0002, Cagra.4227s0004,
Cagra.12398s0004, Cagra.1642s0058, Cagra.1671s0077, Cagra.13025s0010, Cagra.5527s0002, Cagra.2350s0048, Cagra.0316s0008, Cagra.10277s0004, Cagra.1642s0057, Cagra.1968s0124, Cagra.4395s0074, Cagra.2197s0015, Cagra.1725s0098, Cagra.0824s0081, Cagra.5235s0001, Cagra.0537s0016, Cagra.1508s0111, Cagra.0090s0018, Cagra.6622s0011, Cagra.2238s0069, Cagra.16111s0004, Cagra.0629s0001, Cagra.4553s0010, Cagra.4395s0215, Cagra.10427s0037,
Cagra.2098s0063, Cagra.0568s0113, Cagra.6400s0001, Cagra.4122s0002, Cagra.3258s0001, Cagra.2515s0020, Cagra.1961s0094, Cagra.12076s0010, Cagra.15036s0066, Cagra.3807s0037, Cagra.0612s0041, Cagra.5017s0002, Cagra.13073s0001, Cagra.10221s0013, Cagra.7865s0006, Cagra.2826s0009, Cagra.0824s0111, Cagra.18132s0002, Cagra.2455s0002, Cagra.1725s0097, Cagra.30451s0001, Cagra.0568s0005, Cagra.1562s0042, Cagra.7993s0011, Cagra.1562s0009,
Cagra.1671s0351, Cagra.0167s0003, Cagra.3467s0035, Cagra.0263s0024, Cagra.7623s0005, Cagra.17254s0001, Cagra.3517s0032, Cagra.9217s0003, Cagra.1301s0011, Cagra.3527s0016, Cagra.3418s0007, Cagra.0022s0001, Cagra.15822s0011, Cagra.3055s0010, Cagra.5401s0001, Cagra.1194s0063, Cagra.1202s0006, Cagra.0568s0230, Cagra.1961s0088, Cagra.6571s0001, Cagra.4396s0001, Cagra.0542s0028, Cagra.2097s0034, Cagra.1889s0011, Cagra.0628s0004,
Cagra.1582s0014, Cagra.2420s0005, Cagra.0004s0023, Cagra.0959s0007, Cagra.8372s0005, Cagra.1051s0004, Cagra.0086s0048, Cagra.0409s0001, Cagra.3356s0035, Cagra.1472s0002, Cagra.3060s0001, Cagra.16741s0001, Cagra.1189s0039, Cagra.4093s0014, Cagra.1671s0360, Cagra.7786s0002, Cagra.2692s0039, Cagra.23063s0001, Cagra.6011s0012, Cagra.2968s0004, Cagra.0338s0025, Cagra.0686s0082, Cagra.1336s0026, Cagra.9148s0002, Cagra.0844s0032,
Cagra.1511s0001, Cagra.3166s0072, Cagra.2637s0016, Cagra.2350s0076, Cagra.9490s0001, Cagra.14303s0001, Cagra.1365s0107, Cagra.6254s0008, Cagra.0001s0024, Cagra.0084s0091, Cagra.4235s0004, Cagra.3418s0005, Cagra.0117s0001, Cagra.7865s0015, Cagra.1772s0022, Cagra.12428s0007, Cagra.2238s0048, Cagra.2350s0088, Cagra.11220s0005, Cagra.14813s0001, Cagra.0943s0007, Cagra.0568s0034, Cagra.2281s0028, Cagra.4243s0018, Cagra.2117s0012,
Cagra.0690s0044, Cagra.5905s0005, Cagra.1504s0058, Cagra.14711s0004, Cagra.1873s0006, Cagra.0218s0002, Cagra.4395s0171, Cagra.9536s0012, Cagra.1365s0057, Cagra.0925s0022, Cagra.2098s0020, Cagra.4091s0004, Cagra.7094s0020, Cagra.0812s0016, Cagra.6704s0004, Cagra.1225s0016, Cagra.1225s0084, Cagra.1917s0020, Cagra.26668s0001, Cagra.0484s0003, Cagra.5163s0005, Cagra.1390s0009, Cagra.9536s0013, Cagra.3542s0003, Cagra.15225s0005,
Cagra.4003s0003, Cagra.2625s0012, Cagra.1822s0046, Cagra.6254s0009, Cagra.0483s0018, Cagra.3418s0008, Cagra.2991s0057, Cagra.0897s0013, Cagra.0456s0004, Cagra.2240s0013, Cagra.1225s0017, Cagra.0917s0014, Cagra.3356s0079, Cagra.0026s0056, Cagra.7148s0001, Cagra.23069s0001, Cagra.12385s0003, Cagra.3467s0004, Cagra.2240s0014, Cagra.0053s0021, Cagra.0566s0009, Cagra.2636s0012, Cagra.0147s0049, Cagra.1671s0095, Cagra.0239s0049,
Cagra.3217s0014, Cagra.4268s0005, Cagra.2848s0045, Cagra.5118s0022, Cagra.8444s0001, Cagra.6942s0027, Cagra.0535s0008, Cagra.5647s0053, Cagra.0812s0010, Cagra.2151s0006, Cagra.0053s0011, Cagra.3527s0051, Cagra.21650s0002, Cagra.1226s0085, Cagra.1090s0001, Cagra.17581s0001, Cagra.1891s0009, Cagra.5862s0008, Cagra.0173s0002, Cagra.0568s0166, Cagra.0147s0060, Cagra.2692s0038, Cagra.3356s0041, Cagra.12428s0008, Cagra.0570s0032,
Cagra.3501s0047, Cagra.1632s0010, Cagra.5013s0003, Cagra.11786s0004, Cagra.7993s0007, Cagra.0535s0005, Cagra.7242s0008, Cagra.1232s0017, Cagra.4894s0009, Cagra.2968s0001, Cagra.5198s0005, Cagra.2495s0013, Cagra.2453s0005, Cagra.1626s0029, Cagra.4395s0036, Cagra.0891s0003, Cagra.1361s0049, Cagra.0753s0030, Cagra.0301s0033, Cagra.4497s0011, Cagra.10840s0012, Cagra.1113s0005, Cagra.1642s0034, Cagra.1504s0019, Cagra.0050s0135,
Cagra.2329s0004, Cagra.4222s0015, Cagra.3344s0001, Cagra.12428s0012, Cagra.0114s0046, Cagra.0096s0018, Cagra.0257s0003, Cagra.0483s0004, Cagra.3745s0022, Cagra.5323s0003, Cagra.2093s0006, Cagra.9536s0017, Cagra.2600s0001, Cagra.4091s0025, Cagra.6054s0002, Cagra.1671s0237, Cagra.2611s0002, Cagra.3388s0009, Cagra.10840s0011, Cagra.1443s0002, Cagra.0563s0003, Cagra.6420s0005, Cagra.3359s0008, Cagra.8372s0008, Cagra.1822s0083,
Cagra.5518s0001, Cagra.6133s0024, Cagra.0799s0090, Cagra.1777s0006, Cagra.3388s0006, Cagra.2044s0004, Cagra.2460s0051, Cagra.4491s0013, Cagra.0686s0089, Cagra.1125s0021, Cagra.1636s0006, Cagra.0205s0008, Cagra.0808s0003, Cagra.2337s0006, Cagra.5070s0001, Cagra.3449s0003, Cagra.2516s0021, Cagra.1287s0001, Cagra.6263s0006, Cagra.2007s0039, Cagra.1472s0001, Cagra.8996s0013, Cagra.11786s0002, Cagra.0686s0073, Cagra.3030s0004,
Cagra.3519s0001, Cagra.29942s0001, Cagra.0342s0027, Cagra.1968s0045, Cagra.2471s0056, Cagra.3823s0025, Cagra.3744s0015, Cagra.1225s0107, Cagra.2622s0024, Cagra.4003s0034, Cagra.0402s0006, Cagra.1850s0036, Cagra.1504s0020, Cagra.6133s0017, Cagra.1952s0013, Cagra.1216s0016, Cagra.0701s0018, Cagra.6845s0032, Cagra.1954s0022, Cagra.4093s0029, Cagra.1695s0002, Cagra.0605s0098, Cagra.1725s0023, Cagra.0083s0008, Cagra.0133s0083,
Cagra.3392s0016, Cagra.0157s0001, Cagra.1383s0055, Cagra.0430s0045, Cagra.3374s0003, Cagra.0433s0002, Cagra.4138s0024, Cagra.3807s0049, Cagra.0483s0038, Cagra.0946s0049, Cagra.1655s0009, Cagra.5058s0007, Cagra.0483s0055, Cagra.3598s0009, Cagra.0427s0004, Cagra.0004s0002, Cagra.5588s0001, Cagra.3782s0030, Cagra.7865s0002, Cagra.2460s0034, Cagra.3598s0004, Cagra.7094s0004, Cagra.6233s0001, Cagra.0897s0064, Cagra.3356s0034,
Cagra.1225s0039, Cagra.0133s0010, Cagra.9568s0002, Cagra.15225s0006, Cagra.2104s0024, Cagra.5575s0001, Cagra.2104s0006, Cagra.2527s0004, Cagra.1189s0061, Cagra.0612s0038, Cagra.0787s0011, Cagra.1954s0014, Cagra.0629s0022, Cagra.2026s0006, Cagra.23812s0001, Cagra.3346s0028, Cagra.3807s0065, Cagra.0228s0059, Cagra.12801s0001, Cagra.1914s0016, Cagra.1211s0017, Cagra.6594s0011, Cagra.1508s0131, Cagra.10063s0002, Cagra.1261s0012,
Cagra.12438s0005, Cagra.6594s0004, Cagra.4138s0023, Cagra.2117s0058, Cagra.1968s0144, Cagra.1390s0036, Cagra.2261s0014, Cagra.2350s0047, Cagra.7167s0011, Cagra.0004s0022, Cagra.6122s0001, Cagra.4399s0019

Regulon: Cagra.1189s0050 targets
